A KEGG organism pathway
Organism: Oceanobacillus zhaokaii (Prokaryotes > Bacteria > Bacilli > Oceanobacillus)
Genes are placed on KEGG's reference pathway by orthology. The organism may not use every step.

Reaction sequence 1:
Step 1: Pantothenate => D-4'-Phosphopantothenate. ATP + Pantothenate <=> ADP + D-4'-Phosphopantothenate (R03018, EC 2.7.1.33). Catalysed by type III pantothenate kinase: CUC15_00395; type II pantothenate kinase: CUC15_15505.
Step 2: D-4'-Phosphopantothenate => (R)-4'-Phosphopantothenoyl-L-cysteine. CTP + D-4'-Phosphopantothenate + L-Cysteine <=> CMP + Diphosphate + (R)-4'-Phosphopantothenoyl-L-cysteine (R04231, EC 6.3.2.5). Catalysed by phosphopantothenoylcysteine decarboxylase / phosphopantothenate---cysteine ligase: coaBC (CUC15_08910).
Step 3: (R)-4'-Phosphopantothenoyl-L-cysteine => Pantetheine 4'-phosphate. (R)-4'-Phosphopantothenoyl-L-cysteine <=> Pantetheine 4'-phosphate + CO2 (R03269, EC 4.1.1.36). Catalysed by phosphopantothenoylcysteine decarboxylase / phosphopantothenate---cysteine ligase: coaBC.
Step 4: Pantetheine 4'-phosphate <=> Dephospho-CoA. ATP + Pantetheine 4'-phosphate <=> Diphosphate + Dephospho-CoA (R03035, EC 2.7.7.3). Catalysed by pantetheine-phosphate adenylyltransferase: CUC15_08645.
Step 5: Dephospho-CoA => CoA. ATP + Dephospho-CoA <=> ADP + CoA (R00130, EC 2.7.1.24). Catalysed by dephospho-CoA kinase: CUC15_12330.

Reaction sequence 2 (genes listed for only part of it):
Step 1: L-Valine <=> 3-Methyl-2-oxobutanoic acid. L-Valine + 2-Oxoglutarate <=> 3-Methyl-2-oxobutanoic acid + L-Glutamate (R01214, EC 2.6.1.42). Catalysed by branched-chain amino acid aminotransferase: CUC15_14915.
Step 2: 3-Methyl-2-oxobutanoic acid => 2-Dehydropantoate. 5,10-Methylenetetrahydrofolate + 3-Methyl-2-oxobutanoic acid + H2O <=> Tetrahydrofolate + 2-Dehydropantoate (R01226, EC 2.1.2.11). Catalysed by 3-methyl-2-oxobutanoate hydroxymethyltransferase: panB (CUC15_05245).
Step 3: 2-Dehydropantoate <=> (R)-Pantoate. (R)-Pantoate + NADP+ <=> 2-Dehydropantoate + NADPH + H+ (R02472, EC 1.1.1.169). Catalysed by 2-dehydropantoate 2-reductase: CUC15_01765.
Step 4: New starting compound: L-Aspartate => beta-Alanine. Reaction R00489. No gene is listed for this step.
Step 5: (R)-Pantoate + beta-Alanine => Pantothenate. ATP + (R)-Pantoate + beta-Alanine <=> AMP + Diphosphate + Pantothenate (R02473, EC 6.3.2.1). Catalysed by pantoate--beta-alanine ligase: CUC15_05240.

Further reactions:
- 3-Aminopropanal => beta-Alanine. 3-Aminopropanal + NAD+ + H2O <=> beta-Alanine + NADH + H+ (R00904, EC 1.2.1.3). Catalysed by aldehyde dehydrogenase (NAD+): CUC15_06180, CUC15_10950.
- CoA + Apo-[acyl-carrier protein] => Acyl-carrier protein + Adenosine 3',5'-bisphosphate. CoA + Apo-[acyl-carrier protein] <=> Adenosine 3',5'-bisphosphate + Acyl-carrier protein (R01625, EC 2.7.8.7). Catalysed by holo-[acyl-carrier protein] synthase: CUC15_03145.
- Pyruvate => (S)-2-Acetolactate. (S)-2-Acetolactate + CO2 <=> 2 Pyruvate (R00226, EC 2.2.1.6). Catalysed by acetolactate synthase I/II/III large subunit: CUC15_13015, ilvB (CUC15_14890), CUC15_19640; acetolactate synthase I/III small subunit: CUC15_14885.
- (S)-2-Acetolactate => (R)-2,3-Dihydroxy-3-methylbutanoate. (R)-2,3-Dihydroxy-3-methylbutanoate + NADP+ <=> (S)-2-Acetolactate + NADPH + H+ (R04439, EC 1.1.1.86). Catalysed by ketol-acid reductoisomerase: CUC15_14880.
- (R)-2,3-Dihydroxy-3-methylbutanoate => 3-Methyl-2-oxobutanoic acid. (R)-2,3-Dihydroxy-3-methylbutanoate <=> 3-Methyl-2-oxobutanoic acid + H2O (R04441, EC 4.2.1.9). Catalysed by dihydroxy-acid dehydratase: ilvD (CUC15_14895).
- 5,6-Dihydrouracil => 3-Ureidopropionate. 5,6-Dihydrouracil + H2O <=> 3-Ureidopropionate (R02269, EC 3.5.2.2). Catalysed by dihydropyrimidinase: hydA (CUC15_19420).
- Pantetheine => Pantetheine 4'-phosphate. ATP + Pantetheine <=> ADP + Pantetheine 4'-phosphate (R02971, EC 2.7.1.33). Catalysed by type III pantothenate kinase: CUC15_00395; type II pantothenate kinase: CUC15_15505.
- N-((R)-Pantothenoyl)-L-cysteine => (R)-4'-Phosphopantothenoyl-L-cysteine. ATP + N-((R)-Pantothenoyl)-L-cysteine <=> ADP + (R)-4'-Phosphopantothenoyl-L-cysteine (R04391, EC 2.7.1.33). Catalysed by type III pantothenate kinase: CUC15_00395; type II pantothenate kinase: CUC15_15505.

This pathway is Pantothenate and CoA biosynthesis - Oceanobacillus zhaokaii.
KEGG pathway ocn00770
Class: Metabolism > Metabolism of cofactors and vitamins

Modules complete in this genome:
- Valine/isoleucine biosynthesis, pyruvate => valine / 2-oxobutanoate => isoleucine (M00019)
- Coenzyme A biosynthesis, pantothenate => CoA (M00120)
